EMBL GEMs Novibacillus thermophilus SG 1: Pyruvate metabolism
Organism: Novibacillus thermophilus SG 1
7 reactions and 5 genes.
The model file names no subsystems; reactions are grouped by the subsystem or pathway that their identifiers have in BiGG, VMH, KEGG or MetaCyc, so a group may be only a fragment of its pathway.

1. Acetyl-CoA synthetase (ACS), EC 6.2.1.1
   Acetate + ATP + CoA => Acetyl-CoA + AMP + Diphosphate  (cytosol)
   Genes: WP_077719958.1 or WP_077721276.1

2. Succinyl-CoA:acetate CoA transferase (SUCOAACTr), EC 2.8.3.18
   Acetate + Succinyl-CoA <=> Acetyl-CoA + Succinate  (cytosol)
   Genes: WP_077719667.1

3. Lactate racemase (LacR), EC 5.1.2.1
   L-Lactate <=> D-Lactate  (cytosol)

4. D-Lactaldehyde NAD+ oxidoreductase (glutathione-formylating) (LALDO)
   Reduced glutathione + D-Lactaldehyde + NAD+ <=> H+ + (R)-S-Lactoylglutathione + NADH  (cytosol)

5. Pyruvate Oxidase (2) (POX2)
   H+ + H2O + 1.5 O2 + Phosphate + Pyruvate => Acetyl phosphate + CO2 + 2 Hydrogen peroxide  (cytosol)

6. Alcohol dehydrogenase  reverse rxn  acetaldehyde   ethanol (ALCD2ir), EC 1.1.1.71
   Acetaldehyde + H+ + NADH => Ethanol + NAD+  (cytosol)
   Genes: WP_077719856.1

7. Alcohol dehydrogenase (ethanol) (ALCD2x), EC 1.1.1.71
   Ethanol + NAD+ <=> Acetaldehyde + H+ + NADH  (cytosol)
   Genes: WP_077719856.1 or WP_077720543.1